Pentose phosphate pathway in Janibacter indicus YFY001

Genome GCF_001889125.1 (Actinomycetota); 6 of 8 orthologous groups present.

- Zwf, Glucose-6-phosphate dehydrogenase (COG0364; EC 1.1.1.49): ASJ30_RS08330 (WP_072624681.1, 514 aa)
  D-glucose 6-phosphate + NADP(+) = 6-phospho-D-glucono-1,5-lactone + NADPH + H(+)
- Pgl, 6-phosphogluconolactonase (COG0363; EC 3.1.1.31): ASJ30_RS08340 (WP_072624683.1, 242 aa)
  6-phospho-D-glucono-1,5-lactone + H2O = 6-phospho-D-gluconate + H(+)
- Rpe, Ribulose-5-phosphate 3-epimerase (COG0036; EC 5.1.3.1): ASJ30_RS08695 (WP_072624745.1, 218 aa)
  D-ribulose 5-phosphate = D-xylulose 5-phosphate
- RpiB, Ribose 5-phosphate isomerase B (COG0698; EC 5.3.1.6): ASJ30_RS10520 (WP_072625044.1, 155 aa)
  aldehydo-D-ribose 5-phosphate = D-ribulose 5-phosphate
- TktA, Transketolase (COG0021; EC 2.2.1.1): ASJ30_RS08315 (WP_072626216.1, 698 aa)
  D-sedoheptulose 7-phosphate + D-glyceraldehyde 3-phosphate = aldehydo-D-ribose 5-phosphate + D-xylulose 5-phosphate
- TalB, Transaldolase (COG0176; EC 2.2.1.2): ASJ30_RS08320 (WP_072624679.1, 380 aa)
  D-sedoheptulose 7-phosphate + D-glyceraldehyde 3-phosphate = D-erythrose 4-phosphate + beta-D-fructose 6-phosphate
Not found in this genome: Gnd (COG0362), RpiA (COG0120)
